# D-Amino acid metabolism - Aquarana catesbeiana (American bullfrog)
KEGG pathway acat00470
Organism: Aquarana catesbeiana (American bullfrog) (Eukaryotes > Animals > Amphibians > Anura)
Projected from a reference pathway through KEGG orthologs, so not all of it need apply to this organism.
Class: Metabolism > Metabolism of other amino acids

[Reactions]
  cis-4-Hydroxy-D-proline => 1-Pyrroline-4-hydroxy-2-carboxylate. cis-4-Hydroxy-D-proline + Oxygen <=> 1-Pyrroline-4-hydroxy-2-carboxylate + Hydrogen peroxide (R04221, EC 1.4.3.3). Catalysed by D-amino-acid oxidase: DAO (141144376).
  D-Ornithine => 5-Amino-2-oxopentanoic acid. D-Ornithine + H2O + Oxygen <=> 5-Amino-2-oxopentanoic acid + Ammonia + Hydrogen peroxide (R02457, EC 1.4.3.3). Catalysed by D-amino-acid oxidase: DAO.
  D-Arginine => 5-Guanidino-2-oxopentanoate. D-Arginine + H2O + Oxygen <=> 5-Guanidino-2-oxopentanoate + Ammonia + Hydrogen peroxide (R02923, EC 1.4.3.3). Catalysed by D-amino-acid oxidase: DAO.
  D-Aspartate => Oxaloacetate. D-Aspartate + H2O + Oxygen <=> Oxaloacetate + Ammonia + Hydrogen peroxide (R00359, EC 1.4.3.1). Catalysed by D-aspartate oxidase: DDO (141140186).
  D-Glutamine => D-Glutamate. D-Glutamine + H2O <=> D-Glutamate + Ammonia (R01579, EC 3.5.1.2). Catalysed by glutaminase: GLS2 (141127450), GLS (141146693).
  D-Glutamate => 5-Oxo-D-proline. D-Glutamate <=> 5-Oxo-D-proline + H2O (R01583, EC 4.2.1.48). Catalysed by D-glutamate cyclase: DGLUCY (141117249).
  L-Serine <=> D-Serine (R00589, EC 5.1.1.18). Catalysed by serine racemase: SRR (141128949).
  D-Proline => 1-Pyrroline-2-carboxylate. D-Proline + Oxygen <=> 1-Pyrroline-2-carboxylate + Hydrogen peroxide (R02894, EC 1.4.3.3). Catalysed by D-amino-acid oxidase: DAO.
